A KEGG organism pathway
Organism: Pseudoxanthomonas koreensis (Prokaryotes > Bacteria > other Gammaproteobacteria > Pseudoxanthomonas)
The steps and any description are KEGG's general ones. This genome's genes are matched to them by orthology.
Only part of this genome's gene assignments is listed here.

Genes:
petA (ACEJ41_09850): ubiquinol-cytochrome c reductase iron-sulfur subunit [K00411; EC 7.1.1.8]
rocF (ACEJ41_10435): arginase [K01476; EC 3.5.3.1]

This pathway is Efferocytosis - Pseudoxanthomonas koreensis.
KEGG pathway pkq04148
Class: Cellular Processes > Transport and catabolism
